Organism: Capsicum annuum
Source: MapMan bin assignment (PLAZA 5.0)

Genes assigned to this bin (2):
- CAN.G1006.25
- CAN.G185.4

MapMan bin: DNA damage response > homologous recombination repair (HR) > repair factor (MDC1)
Identifier: 14.3.5
Parent bin: DNA damage response > homologous recombination repair (HR)
